Tetrahydrofolate biosynthesis in Salipaludibacillus neizhouensis

Class: Cofactor biosynthesis. Proteins placed by automatic annotation (unreviewed entries).

Sub-pathway: 2-amino-4-hydroxy-6-hydroxymethyl-7,8-dihydropteridine diphosphate from 7,8-dihydroneopterin triphosphate
Step 3 of 4: dihydroneopterin aldolase (EC 4.1.2.25). Genes: folB (CR203_21970, A0A3A9K6G5)
  7,8-dihydroneopterin = 6-hydroxymethyl-7,8-dihydropterin + glycolaldehyde [RHEA:10540]
Step 4 of 4: 2-amino-4-hydroxy-6-hydroxymethyldihydropteridine diphosphokinase (EC 2.7.6.3). Genes: folK (CR203_21975, A0A3A9JWF1)
  6-hydroxymethyl-7,8-dihydropterin + ATP = (7,8-dihydropterin-6-yl)methyl diphosphate + AMP + H(+) [RHEA:11412]

Sub-pathway: 7,8-dihydrofolate from 2-amino-4-hydroxy-6-hydroxymethyl-7,8-dihydropteridine diphosphate and 4-aminobenzoate
Step 1 of 2: dihydropteroate synthase (EC 2.5.1.15). Genes: folP (CR203_21965, A0A3A9K6H5)
  (7,8-dihydropterin-6-yl)methyl diphosphate + 4-aminobenzoate = 7,8-dihydropteroate + diphosphate [RHEA:19949]

Sub-pathway: 5,6,7,8-tetrahydrofolate from 7,8-dihydrofolate
Step 1 of 1: dihydrofolate reductase (EC 1.5.1.3). Genes: CR203_18740 (A0A3A9K3M4), CR203_20580 (A0A3A9KDG2)
  (6S)-5,6,7,8-tetrahydrofolate + NADP(+) = 7,8-dihydrofolate + NADPH + H(+) [RHEA:15009]

Not placed at a step:
Other members. Genes: CR203_24935 (A0A3A9KBJ9)
